A KEGG organism pathway
Organism: Silene latifolia (white campion) (Eukaryotes > Plants > Eudicots > Pink family)
Derived from the reference map by orthology, which does not show that the pathway is active here.
Only part of this genome's gene assignments is listed here.

Reactions
* Heparan sulfate <=> (GlcA)2 (GlcN)1 (GlcNAc)1 (LIdoA)1 (S)4. Heparan sulfate + H2O <=> Heparan sulfate + G13034 (R07811, EC 3.2.1.166). Catalysed by heparanase: 141653174.
* (GlcA)2 (GlcNAc)2 (S)2 => (GlcA)2 (GlcNAc)1 (S)2. G13038 + H2O <=> G13039 + N-Acetyl-D-glucosamine (R07816, EC 3.2.1.50). Catalysed by alpha-N-acetylglucosaminidase: 141643243.
* (Gal)2 (GlcNAc)2 (S)2 => (Gal)1 (GlcNAc)2 (S)2. G01977 + H2O <=> G13073 + D-Galactose (R07807, EC 3.2.1.23). Catalysed by beta-galactosidase: 141622789.

Name of this pathway: Glycosaminoglycan degradation - Silene latifolia (white campion)
KEGG pathway slaf00531
Class: Metabolism > Glycan biosynthesis and metabolism
